Reactions with no subsystem in Henriciella aquimarina LMG 24711
Subsystem of EMBL GEMs Henriciella aquimarina LMG 24711, a genome-scale metabolic model of Henriciella aquimarina LMG 24711. It holds 20 reactions and 16 genes.

1. Alcohol dehydrogenase (propanol) (ALCD3), EC 1.1.1.202
   NAD+ + 1-Propanol <-> H+ + NADH + Propanal  (cytosol)
   Genes: WP_084398711.1

2. Cysteine lyase (nadph) (CYSLY3)
   L-Cysteine + H+ + NADPH -> L-Alanine + Hydrogen sulfide + NADP+  (cytosol)
   Genes: WP_084396539.1

3. Biomass reaction (Growth)
   0.000215957 10-Formyltetrahydrofolate + 0.497466 L-Alanine + 0.000215957 S-Adenosyl-L-methionine + 0.286451 L-Arginine + 0.233442 L-Asparagine + 0.233442 L-Aspartate + 52.4155 ATP + 0.00504062 Calcium + 0.00504062 Chloride + 0.000557809 CoA + 9.68419e-05 Co2+ + 0.129292 CTP + 0.000686609 Cu2+ + 0.0886878 L-Cysteine + 0.0253397 DATP + 0.0261638 DCTP + 0.0261638 DGTP + 0.0253397 DTTP + 0.000215957 FAD + 0.00650293 Fe2+ + 0.00756142 Fe3+ + 0.254849 L-Glutamine + 0.254849 L-Glutamate + 0.59329 Glycine + 0.208303 GTP + 47.0666 H2O + 0.0917461 L-Histidine + 0.281354 L-Isoleucine + 0.189029 Potassium + 0.436303 L-Leucine + 0.332324 L-Lysine + 0.148832 L-Methionine + 0.00840103 Magnesium + 0.000215957 5,10-Methylenetetrahydrofolate + 0.000669178 Mn2+ + 9.68419e-05 Menaquinol 8 + 0.00177318 NAD+ + 0.000432883 NADP+ + 0.179414 L-Phenylalanine + 0.214074 L-Proline + 0.000215957 Pyridoxal 5'-phosphate + 0.000215957 Riboflavin + 0.208977 L-Serine + 0.004201 Sulfate + 0.000215957 5,6,7,8-Tetrahydrofolate + 0.000215957 Thiamine diphosphate + 0.245675 L-Threonine + 0.0550478 L-Tryptophan + 0.133541 L-Tyrosine + 0.0968419 Undecaprenyl-diphospho-N-acetylmuramoyl-(N-acetylglucosamine)-L-ala-D-glu-meso-2,6-diaminopimeloyl-D-ala-D-ala + 0.139553 UTP + 0.409798 L-Valine + 0.000330231 Zinc -> 52.2462 ADP + 52.2462 H+ + 52.242 Phosphate + 0.749462 Diphosphate  (cytosol)

4. 3 hydroxyacyl CoA dehydratase  3 hydroxydodecanoyl CoA (ECOAH5_2)
   (S)-3-Hydroxydodecanoyl-CoA <-> H2O + Trans Dodec 2 enoyl CoA  (cytosol)
   Genes: WP_084396468.1 or WP_084399301.1

5. NAD(P)H-flavin oxidoreductase (FLDO), EC 1.5.1.39
   Reduced FMN + NADP+ -> FMN + H+ + NADPH  (cytosol)
   Genes: WP_084396884.1

6. Glutaredoxin reductase (GRXR), EC 1.8.4.2
   Glutaredoxin (oxidized) + 2 Reduced glutathione -> Glutaredoxin (reduced) + Oxidized glutathione  (cytosol)
   Genes: WP_084399373.1

7. 3 hydroxyacyl CoA dehydrogenase  acetoacetyl CoA (HACD1_2)
   Acetoacetyl-CoA + H+ + NADH <-> NAD+ + S 3 Hydroxybutyryl CoA  (cytosol)
   Genes: WP_084399293.1

8. 3 hydroxyacyl CoA dehydratase  3 hydroxybutanoyl CoA (ECOAH1_2)
   S 3 Hydroxybutyryl CoA <-> Crotonoyl-CoA + H2O  (cytosol)
   Genes: WP_084396468.1 or WP_084399301.1

9. HOPNTAL3, EC 4.1.3.39
   4-Hydroxy-2-oxopentanoate -> Acetaldehyde + Pyruvate  (cytosol)
   Genes: WP_084397040.1

10. IMP cyclohydrolase (ICH), EC 3.5.4.10
   5-Formamido-1-(5-phospho-D-ribosyl)imidazole-4-carboxamide -> H2O + IMP  (cytosol)
   Genes: WP_084399330.1

11. Acetohydroxy acid isomeroreductase (KARA1i), EC 1.1.1.86
   (S)-2-Acetolactate + H+ + NADPH -> (R)-2,3-Dihydroxy-3-methylbutanoate + NADP+  (cytosol)
   Genes: WP_084397729.1

12. 3-ketoacyl-CoA thiolase (KAT2), EC 2.3.1.9
   3-Oxohexanoyl-CoA + CoA -> Acetyl-CoA + Butanoyl-CoA  (cytosol)
   Genes: WP_084397162.1 or WP_084397676.1 or WP_084397929.1 or WP_084399772.1

13. Hydroxymethylglutaryl CoA synthase (ir) (HMGCOASi), EC 2.3.3.10
   Acetoacetyl-CoA + Acetyl-CoA + H2O -> CoA + H+ + Hydroxymethylglutaryl CoA  (cytosol)

14. 3-ketoacyl-CoA thiolase (KAT3), EC 2.3.1.9
   3-Oxooctanoyl-CoA + CoA -> Acetyl-CoA + Hexanoyl-CoA (n-C6:0CoA)  (cytosol)
   Genes: WP_084397162.1 or WP_084397929.1 or WP_084399772.1

15. 3-ketoacyl-CoA thiolase (KAT4), EC 2.3.1.9
   3-Oxodecanoyl-CoA + CoA -> Acetyl-CoA + Octanoyl-CoA (n-C8:0CoA)  (cytosol)
   Genes: WP_084397162.1 or WP_084397929.1 or WP_084399772.1

16. 3-ketoacyl-CoA thiolase (KAT5), EC 2.3.1.9
   3-Oxododecanoyl-CoA + CoA -> Acetyl-CoA + Decanoyl-CoA (n-C10:0CoA)  (cytosol)
   Genes: WP_084397162.1 or WP_084397929.1 or WP_084399772.1

17. 3-ketoacyl-CoA thiolase (KAT6), EC 2.3.1.9
   3-Oxotetradecanoyl-CoA + CoA -> Acetyl-CoA + Dodecanoyl-CoA (n-C12:0CoA)  (cytosol)
   Genes: WP_084397162.1 or WP_084397929.1 or WP_084399772.1

18. 3-ketoacyl-CoA thiolase (KAT7), EC 2.3.1.9
   3-Oxohexadecanoyl-CoA + CoA -> Acetyl-CoA + Tetradecanoyl-CoA (n-C14:0CoA)  (cytosol)
   Genes: WP_084397162.1 or WP_084397929.1 or WP_084399772.1

19. Phosphoglycerate kinase (PGK_1)
   3-Phospho-D-glyceroyl phosphate + ADP <-> 3-Phospho-D-glycerate + ATP  (cytosol)
   Genes: WP_084399424.1

20. Phosphoglycerate mutase (PGM_1), EC 5.4.2.12
   3-Phospho-D-glycerate <-> D-Glycerate 2-phosphate  (cytosol)
   Genes: WP_084399261.1